Organism: Medicago truncatula
Source: MapMan bin assignment (PLAZA 5.0)

Genes assigned to this bin (5):
Medtr1g028390, Medtr3g104470, Medtr3g104480, Medtr5g075340, Medtr5g075360

MapMan bin: Protein homeostasis > proteolysis > metallopeptidase activities > FtsH endopeptidase activities > FtsH mitochondrial protease complexes > component FtsH4/11
Identifier: 19.4.5.8.1.1
Parent bin: Protein homeostasis > proteolysis > metallopeptidase activities > FtsH endopeptidase activities > FtsH mitochondrial protease complexes
